# D-Amino acid metabolism - Bos javanicus (banteng)
KEGG pathway bjv00470
Organism: Bos javanicus (banteng) (Eukaryotes > Animals > Mammals > Artiodactyla)
Projected from a reference pathway through KEGG orthologs, so not all of it need apply to this organism.
Only part of this genome's gene assignments is listed here.
Class: Metabolism > Metabolism of other amino acids

Reactions:
  cis-4-Hydroxy-D-proline => 1-Pyrroline-4-hydroxy-2-carboxylate. cis-4-Hydroxy-D-proline + Oxygen <=> 1-Pyrroline-4-hydroxy-2-carboxylate + Hydrogen peroxide (R04221, EC 1.4.3.3). Catalysed by D-amino-acid oxidase: DAO (133228987).
  D-Ornithine => 5-Amino-2-oxopentanoic acid. D-Ornithine + H2O + Oxygen <=> 5-Amino-2-oxopentanoic acid + Ammonia + Hydrogen peroxide (R02457, EC 1.4.3.3). Catalysed by D-amino-acid oxidase: DAO.
  D-Arginine => 5-Guanidino-2-oxopentanoate. D-Arginine + H2O + Oxygen <=> 5-Guanidino-2-oxopentanoate + Ammonia + Hydrogen peroxide (R02923, EC 1.4.3.3). Catalysed by D-amino-acid oxidase: DAO.
  D-Aspartate => Oxaloacetate. D-Aspartate + H2O + Oxygen <=> Oxaloacetate + Ammonia + Hydrogen peroxide (R00359, EC 1.4.3.1). Catalysed by D-aspartate oxidase: DDO (133253851).
  D-Glutamine => D-Glutamate. D-Glutamine + H2O <=> D-Glutamate + Ammonia (R01579, EC 3.5.1.2). Catalysed by glutaminase: GLS2 (133247688), GLS (133261802).
  L-Serine <=> D-Serine (R00589, EC 5.1.1.18). Catalysed by serine racemase: SRR (133231922).
  D-Proline => 1-Pyrroline-2-carboxylate. D-Proline + Oxygen <=> 1-Pyrroline-2-carboxylate + Hydrogen peroxide (R02894, EC 1.4.3.3). Catalysed by D-amino-acid oxidase: DAO.
